Urea degradation in Cycloclasticus zancles 78-ME

Class: Nitrogen metabolism. Proteins placed by automatic annotation (unreviewed entries).

Sub-pathway: CO(2) and NH(3) from urea (urease route)
Step 1 of 1: urease (EC 3.5.1.5). Genes: ureA (CYCME_0012, S5T3M4), ureB (CYCME_0013, S5TC13), ureC (CYCME_0014, S5TTG5)
  urea + 2 H2O + H(+) = hydrogencarbonate + 2 NH4(+) [RHEA:20557]
